# Protein export - Rhizobium rosettiformans
KEGG pathway rros03060
Organism: Rhizobium rosettiformans (Prokaryotes > Bacteria > Alphaproteobacteria > Rhizobium)
The steps and any description are KEGG's general ones. This genome's genes are matched to them by orthology.
Class: Genetic Information Processing > Folding, sorting and degradation

The protein export is the active transport of proteins from the cytoplasm to the exterior of the cell, or to the periplasmic compartment in Gram-negative bacteria. The sec dependent pathway is the general protein export system that transports newly synthesized proteins into or across the cell membrane. The translocation channel is formed from a conserved trimeric membrane protein complex, called the Sec61/SecY complex. The twin-arginine translocation (Tat) pathway is another protein transport system that transports folded proteins in bacteria, archaea, and chloroplasts. Many Tat systems comprise three functionally different membrane proteins, TatA, TatB, and TatC, but TatA and TatE seem to have overlapping functions, with TatA having by far the more important role.

[Genes]
* secY (D4A92_15795): preprotein translocase subunit SecY [K03076]
* secE (D4A92_15625): preprotein translocase subunit SecE [K03073]
* secG (D4A92_17070): preprotein translocase subunit SecG [K03075]
* secD (D4A92_10800): protein translocase subunit SecD [K12257]
* D4A92_16300: protein translocase subunit SecDF [K12257]
* yajC (D4A92_16295): preprotein translocase subunit YajC [K03210]
* yidC (D4A92_08835): membrane protein insertase YidC [K03217]
* secA (D4A92_04175): preprotein translocase subunit SecA [K03070; EC 7.4.2.8]
* secB (D4A92_06025): protein-export chaperone SecB [K03071]
* D4A92_05700: signal recognition particle protein [K03106; EC 3.6.5.4]
* ffs (D4A92_07195): signal recognition particle sRNA small type [K01983]
* ftsY (D4A92_05750): signal recognition particle-docking protein FtsY [K03110]
* arsA (D4A92_01565): arsenical pump-driving ATPase [K01551; EC 7.3.2.7, 7.3.-.-]
* D4A92_16255: twin-arginine translocase TatA/TatE family subunit [K03116]
* tatB (D4A92_16260): twin-arginine translocase subunit TatB [K03117]
* tatC (D4A92_16265): twin-arginine translocase subunit TatC [K03118]
* lepB (D4A92_14140): signal peptidase I [K03100; EC 3.4.21.89]
* D4A92_08580: signal peptidase II [K03101; EC 3.4.23.36]
